Glycogen metabolism in Nesidiocoris tenuis

Class: Glycan biosynthesis. Proteins placed by automatic annotation (unreviewed entries).

Other members. Genes: NTEN_LOCUS10167 (A0A6H5GNV1), NTEN_LOCUS23119 (A0A6H5HND1)
